Organism: Pedobacter cryotolerans. Proteins placed by automatic annotation (unreviewed entries).

Sub-pathway: 2-dehydro-3-deoxy-D-gluconate from pectin
Step 1 of 5: pectinesterase (EC 3.1.1.11). Genes: FA045_05375 (A0A4U1C9W4), FA045_05370 (A0A4U1CA29)
  [(1->4)-alpha-D-galacturonosyl methyl ester](n) + n H2O = [(1->4)-alpha-D-galacturonosyl](n) + n methanol + n H(+) [RHEA:22380]
Step 4 of 5: 5-dehydro-4-deoxy-D-glucuronate isomerase (EC 5.3.1.17). Genes: kduI (FA045_05335, A0A4U1CA83)
  5-dehydro-4-deoxy-D-glucuronate = 3-deoxy-D-glycero-2,5-hexodiulosonate [RHEA:23896]

Pathway: pectin degradation (glycan metabolism) in Pedobacter cryotolerans.
